Pathway: Biosynthesis of various other secondary metabolites - Streptomyces albus
KEGG pathway sals00997
Organism: Streptomyces albus (Prokaryotes > Bacteria > Actinomycetota > Streptomyces)
Projected from a reference pathway through KEGG orthologs, so not all of it need apply to this organism.
Class: Metabolism > Biosynthesis of other secondary metabolites

## Paerucumarin biosynthesis, tyrosine => paerucumarin (module M01068, partly present)
(1) L-Tyrosine => (2S)-3-(4-Hydroxyphenyl)-2-isocyanopropanoate. L-Tyrosine + D-Ribulose 5-phosphate <=> (2S)-3-(4-Hydroxyphenyl)-2-isocyanopropanoate + Hydroxyacetone + Formaldehyde + Orthophosphate + H2O (R12150, EC 4.1.99.24). Catalysed by L-tyrosine isonitrile synthase: SLNWT_6358.
(2) (2S)-3-(4-Hydroxyphenyl)-2-isocyanopropanoate => (2E)-3-(4-Hydroxyphenyl)-2-isocyanoprop-2-enoate. (2S)-3-(4-Hydroxyphenyl)-2-isocyanopropanoate + 2-Oxoglutarate + Oxygen <=> (2E)-3-(4-Hydroxyphenyl)-2-isocyanoprop-2-enoate + Succinate + CO2 + H2O (R12081, EC 1.14.20.9). Catalysed by L-tyrosine isonitrile desaturase/decarboxylase: SLNWT_6359.
(3) (2E)-3-(4-Hydroxyphenyl)-2-isocyanoprop-2-enoate => Paerucumarin. Reaction R12884. No gene is listed for this step.

## Further reactions
* Dimethylallyl diphosphate + Isopentenyl diphosphate <=> Diphosphate + Geranyl diphosphate (R01658, EC 2.5.1.1). Catalysed by geranylgeranyl diphosphate synthase, type I: SLNWT_1077, SLNWT_1099, SLNWT_2050, SLNWT_6813.
* Geranyl diphosphate + Isopentenyl diphosphate <=> Diphosphate + trans,trans-Farnesyl diphosphate (R02003, EC 2.5.1.10). Catalysed by geranylgeranyl diphosphate synthase, type I: SLNWT_1077, SLNWT_1099, SLNWT_2050, SLNWT_6813.
* trans,trans-Farnesyl diphosphate + Isopentenyl diphosphate <=> Diphosphate + Geranylgeranyl diphosphate (R02061, EC 2.5.1.29). Catalysed by geranylgeranyl diphosphate synthase, type I: SLNWT_1077, SLNWT_1099, SLNWT_2050, SLNWT_6813.
